# Chloroalkane and chloroalkene degradation - Veillonella parvula
KEGG pathway vpr00625
Organism: Veillonella parvula (Prokaryotes > Bacteria > other Bacillota > Veillonella)
The steps and any description are KEGG's general ones. This genome's genes are matched to them by orthology.
Class: Metabolism > Xenobiotics biodegradation and metabolism

## Reactions
* Chloroacetaldehyde => Chloroacetic acid. Chloroacetaldehyde + NAD+ + H2O <=> Chloroacetic acid + NADH + H+ (R05286, EC 1.2.1.3). Catalysed by aldehyde dehydrogenase (NAD+): Vpar_1382.
* trans-3-Chloroallyl aldehyde => trans-3-Chloroacrylic acid. trans-3-Chloroallyl aldehyde + H2O <=> trans-3-Chloroacrylic acid + 2 H+ (R05237, EC 1.2.1.3). Catalysed by aldehyde dehydrogenase (NAD+): Vpar_1382.
* cis-3-Chloroallyl aldehyde => cis-3-Chloroacrylic acid. cis-3-Chloroallyl aldehyde + H2O <=> cis-3-Chloroacrylic acid + 2 H+ (R05238, EC 1.2.1.3). Catalysed by aldehyde dehydrogenase (NAD+): Vpar_1382.
